L-proline degradation into L-glutamate in Streptomyces eurocidicus

Class: Amino-acid degradation. Proteins placed by automatic annotation (unreviewed entries).

Sub-pathway: L-glutamate from L-proline
Step 1 of 2: proline dehydrogenase (EC 1.5.5.2). Genes: AF335_30035 (A0A2N8NP47)
  L-proline + a quinone = (S)-1-pyrroline-5-carboxylate + a quinol + H(+) [RHEA:23784]
Step 2 of 2: L-glutamate gamma-semialdehyde dehydrogenase (EC 1.2.1.88). Genes: AF335_30030 (A0A2N8NP00)
  L-glutamate 5-semialdehyde + NAD(+) + H2O = L-glutamate + NADH + 2 H(+) [RHEA:30235]
